Ether lipid biosynthesis in Prolemur simus

Class: Glycerolipid metabolism. Proteins placed by automatic annotation (unreviewed entries).

Member: alkylglycerone-phosphate synthase (EC 2.5.1.26). Genes: AGPS (A0A8C8Z1Q8)
  a long chain fatty alcohol + a 1-acylglycerone 3-phosphate = a 1-O-alkylglycerone 3-phosphate + a long-chain fatty acid + H(+) [RHEA:36171]
Member: alkylglycerone-phosphate synthase (EC 2.5.1.26). Genes: AGPS (A0A8C8Z6S0)
  a long chain fatty alcohol + a 1-acylglycerone 3-phosphate = a 1-O-alkylglycerone 3-phosphate + a long-chain fatty acid + H(+) [RHEA:36171]
  1-hexadecanoylglycerone 3-phosphate + hexadecan-1-ol = 1-O-hexadecylglycerone 3-phosphate + hexadecanoate + H(+) [RHEA:40659]
  1-hexadecanoylglycerone 3-phosphate + a long-chain fatty acid = a 1-acylglycerone 3-phosphate + hexadecanoate [RHEA:40727]
